Vesicle trafficking > post-Golgi trafficking > vesicle tethering > RAB5-RAB7-dependent pathway > MON1-CCZ1 RAB7 nucleotide exchange factor complex > component CCZ1
Triticum dicoccoides, MapMan bin assignment (PLAZA 5.0)

Identifier: 22.3.4.5.5.2
Parent bin: Vesicle trafficking > post-Golgi trafficking > vesicle tethering > RAB5-RAB7-dependent pathway > MON1-CCZ1 RAB7 nucleotide exchange factor complex

Genes assigned to this bin (2):
- LOC119307321 (vacuolar fusion protein CCZ1 homolog)
- LOC119298992 (vacuolar fusion protein CCZ1 homolog)
